Pathway: Carbon fixation pathways in prokaryotes - Providencia heimbachae
KEGG pathway phei00720
Organism: Providencia heimbachae (Prokaryotes > Bacteria > Enterobacteria > Providencia)
Derived from the reference map by orthology, which does not show that the pathway is active here.
Class: Metabolism > Energy metabolism

[Phosphate acetyltransferase-acetate kinase pathway, acetyl-CoA => acetate (module M00579, complete in this genome)]
Step 1: Acetyl-CoA <=> Acetyl phosphate. Acetyl-CoA + Orthophosphate <=> CoA + Acetyl phosphate (R00230, EC 2.3.1.8). Catalysed by phosphate acetyltransferase: pta (NCTC12003_01545); putative phosphotransacetylase: pduL (NCTC12003_03416).
Step 2: Acetyl phosphate <=> Acetate. ATP + Acetate <=> ADP + Acetyl phosphate (R00315, EC 2.7.2.1). Catalysed by acetate kinase: ackA (NCTC12003_01546).

[Reductive citrate cycle (Arnon-Buchanan cycle) (module M00173, partly present)]
Step 1: Acetyl-CoA => Pyruvate. Reaction R01196 or R10866. No gene is listed for this step.
Step 2: Pyruvate => Phosphoenolpyruvate. ATP + Pyruvate + H2O <=> AMP + Phosphoenolpyruvate + Orthophosphate (R00199, EC 2.7.9.2). Catalysed by pyruvate, water dikinase: ppsA (NCTC12003_02320).
Step 3: Phosphoenolpyruvate => Oxaloacetate. Orthophosphate + Oxaloacetate <=> H2O + Phosphoenolpyruvate + CO2 (R00345, EC 4.1.1.31). Catalysed by phosphoenolpyruvate carboxylase: ppc (NCTC12003_03837).
Step 4: Oxaloacetate => (S)-Malate. (S)-Malate + NAD+ <=> Oxaloacetate + NADH + H+ (R00342, EC 1.1.1.37). Catalysed by malate dehydrogenase: mdh (NCTC12003_03643).
Step 5: (S)-Malate <=> Fumarate. (S)-Malate <=> Fumarate + H2O (R01082, EC 4.2.1.2). Catalysed by fumarate hydratase, class I: fumB (NCTC12003_03434); fumarate hydratase, class II: fumC (NCTC12003_01960).
Step 6: Fumarate <=> Succinate. Quinone + Succinate <=> Hydroquinone + Fumarate (R02164, EC 1.3.5.1). Catalysed by succinate dehydrogenase flavoprotein subunit: sdhA (NCTC12003_02939); succinate dehydrogenase iron-sulfur subunit: sdhB (NCTC12003_02938); succinate dehydrogenase cytochrome b subunit: sdhC (NCTC12003_02941); succinate dehydrogenase membrane anchor subunit: sdhD (NCTC12003_02940); succinate dehydrogenase flavoprotein subunit: frdA (NCTC12003_03307); succinate dehydrogenase iron-sulfur subunit: frdB (NCTC12003_03308); succinate dehydrogenase subunit C: frdC (NCTC12003_03309); succinate dehydrogenase subunit D: frdD (NCTC12003_03310).
Step 7: Succinate => Succinyl-CoA. ATP + Succinate + CoA <=> ADP + Orthophosphate + Succinyl-CoA (R00405, EC 6.2.1.5). Catalysed by succinyl-CoA synthetase alpha subunit: sucD (NCTC12003_02934); succinyl-CoA synthetase beta subunit: sucC (NCTC12003_02935).
Step 8: Succinyl-CoA => 2-Oxoglutarate. Reaction R01197. No gene is listed for this step.
Step 9: 2-Oxoglutarate => Isocitrate. Isocitrate + NADP+ <=> 2-Oxoglutarate + CO2 + NADPH + H+ (R00267, EC 1.1.1.42). Catalysed by isocitrate dehydrogenase: icd_1 (NCTC12003_01700).
Step 10: Isocitrate => cis-Aconitate. Isocitrate <=> cis-Aconitate + H2O (R01900, EC 4.2.1.3). Catalysed by aconitate hydratase: acnA (NCTC12003_01935); aconitate hydratase 2 / 2-methylisocitrate dehydratase: acnB (NCTC12003_01272).
Step 11: cis-Aconitate => Citrate. Citrate <=> cis-Aconitate + H2O (R01325, EC 4.2.1.3). Catalysed by aconitate hydratase: acnA; aconitate hydratase 2 / 2-methylisocitrate dehydratase: acnB.
Step 12: Citrate => (3S)-Citryl-CoA. Reaction R01322. No gene is listed for this step.
Step 13: (3S)-Citryl-CoA => Oxaloacetate + Acetyl-CoA. Reaction R00354. No gene is listed for this step.

[Further reactions]
* Acetyl-CoA => Malonyl-CoA. ATP + Acetyl-CoA + HCO3- <=> ADP + Orthophosphate + Malonyl-CoA (R00742, EC 6.4.1.2). Catalysed by acetyl-CoA carboxylase, biotin carboxylase subunit: accC_2 (NCTC12003_03260); acetyl-CoA carboxylase carboxyl transferase subunit alpha: accA_1 (NCTC12003_02097), accA_2 (NCTC12003_03040); acetyl-CoA carboxylase carboxyl transferase subunit beta: accD (NCTC12003_01534); acetyl-CoA carboxylase biotin carboxyl carrier protein: accB (NCTC12003_03259).
* CO2 => Formate. CO2 + Hydrogen <=> Formate (R12754, EC 1.17.98.5). Catalysed by formate dehydrogenase (hydrogenase) / hydrogen-dependent carbon dioxide reductase: fdhF (NCTC12003_01142).
* 10-Formyltetrahydrofolate => 5,10-Methenyltetrahydrofolate. 5,10-Methenyltetrahydrofolate + H2O <=> 10-Formyltetrahydrofolate + H+ (R01655, EC 3.5.4.9). Catalysed by methylenetetrahydrofolate dehydrogenase (NADP+) / methenyltetrahydrofolate cyclohydrolase: folD (NCTC12003_01110).
* 5,10-Methenyltetrahydrofolate => 5,10-Methylenetetrahydrofolate. 5,10-Methylenetetrahydrofolate + NADP+ <=> 5,10-Methenyltetrahydrofolate + NADPH (R01220, EC 1.5.1.5). Catalysed by methylenetetrahydrofolate dehydrogenase (NADP+) / methenyltetrahydrofolate cyclohydrolase: folD.
* 5,10-Methylenetetrahydrofolate => 5-Methyltetrahydrofolate. 5-Methyltetrahydrofolate + NAD+ <=> 5,10-Methylenetetrahydrofolate + NADH + H+ (R07168, EC 1.5.1.54). Catalysed by methylenetetrahydrofolate reductase (NADH): metF (NCTC12003_03833).
* Acetate => Acetyl-CoA. ATP + Acetate + CoA <=> AMP + Diphosphate + Acetyl-CoA (R00235, EC 6.2.1.1). Catalysed by acetyl-CoA synthetase: acs (NCTC12003_00090).

[Modules complete in this genome]
* Phosphate acetyltransferase-acetate kinase pathway, acetyl-CoA => acetate (M00579)
